MapMan bin: Enzyme classification > EC_5 isomerases > EC_5.2 cis-trans-isomerase
Species: Oryza sativa ssp. japonica
Database: MapMan bin assignment (PLAZA 5.0)
Identifier: 50.5.2
Parent bin: Enzyme classification > EC_5 isomerases

Genes assigned to this bin (5):
LOC4326140, LOC4341804, LOC4343218, LOC4345190, LOC4350871
